One subsystem of EMBL GEMs Bacillus daliensis CGMCC 1 10369, a genome-scale metabolic model of Bacillus daliensis CGMCC 1 10369: 67 reactions and 33 genes.
The model file names no subsystems; reactions are grouped by the subsystem or pathway that their identifiers have in BiGG, VMH, KEGG or MetaCyc, so a group may be only a fragment of its pathway.

1. 2-Acyl-sn-glycero-3-phosphoethanolamine (n-C12:0) transporter via facilitated diffusion (periplasm)
   2-Acyl-sn-glycero-3-phosphoethanolamine (n-C12:0) [periplasm] => 2-Acyl-sn-glycero-3-phosphoethanolamine (n-C12:0) [cytosol]

2. 2-Acyl-sn-glycero-3-phosphoethanolamine (n-C14:0) transporter via facilitated diffusion (periplasm)
   2-Acyl-sn-glycero-3-phosphoethanolamine (n-C14:0) [periplasm] => 2-Acyl-sn-glycero-3-phosphoethanolamine (n-C14:0) [cytosol]

3. 2-Acyl-sn-glycero-3-phosphoethanolamine (n-C14:1) transporter via facilitated diffusion (periplasm)
   2-Acyl-sn-glycero-3-phosphoethanolamine (n-C14:1) [periplasm] => 2-Acyl-sn-glycero-3-phosphoethanolamine (n-C14:1) [cytosol]

4. 2-Acyl-sn-glycero-3-phosphoethanolamine (n-C16:0) transporter via facilitated diffusion (periplasm)
   2-Acyl-sn-glycero-3-phosphoethanolamine (n-C16:0) [periplasm] => 2-Acyl-sn-glycero-3-phosphoethanolamine (n-C16:0) [cytosol]

5. 2-Acyl-sn-glycero-3-phosphoethanolamine (n-C18:0) transporter via facilitated diffusion (periplasm)
   2-Acyl-sn-glycero-3-phosphoethanolamine (n-C18:0) [periplasm] => 2-Acyl-sn-glycero-3-phosphoethanolamine (n-C18:0) [cytosol]

6. 2-Acyl-sn-glycero-3-phosphoethanolamine (n-C18:1) transporter via facilitated diffusion (periplasm)
   2-Acyl-sn-glycero-3-phosphoethanolamine (n-C18:1) [periplasm] => 2-Acyl-sn-glycero-3-phosphoethanolamine (n-C18:1) [cytosol]

7. 2-Acyl-sn-glycero-3-phosphoglycerol (n-C16:0) transporter via facilitated diffusion (periplasm)
   2-Acyl-sn-glycero-3-phosphoglycerol (n-C16:0) [periplasm] => 2-Acyl-sn-glycero-3-phosphoglycerol (n-C16:0) [cytosol]

8. 2DHGLCNkt tpp
   H+ [periplasm] + 2-Dehydro-D-gluconate [periplasm] => H+ [cytosol] + 2-Dehydro-D-gluconate [cytosol]

9. H+/Isovalerate symport (periplasm)
   H+ [periplasm] + 3-Methylbutanoic acid [periplasm] => H+ [cytosol] + 3-Methylbutanoic acid [cytosol]
   Genes: WP_090843100.1

10. Na+/Isovalerate symport (periplasm)
   Sodium [periplasm] + 3-Methylbutanoic acid [periplasm] => Sodium [cytosol] + 3-Methylbutanoic acid [cytosol]
   Genes: WP_090843100.1

11. 4-hydroxybenzoaldehyde transport in via proton symport  (periplasm)
   H+ [periplasm] + 4-Hydroxybenzaldehyde [periplasm] => H+ [cytosol] + 4-Hydroxybenzaldehyde [cytosol]

12. 4 hydroxyphenylacetate transport in via proton symport periplasm
   H+ [periplasm] + 4-Hydroxyphenylacetate [periplasm] => H+ [cytosol] + 4-Hydroxyphenylacetate [cytosol]
   Genes: WP_090841042.1

13. Acetate reversible transport via proton symport (periplasm)
   Acetate [periplasm] + H+ [periplasm] <=> Acetate [cytosol] + H+ [cytosol]
   Genes: WP_090843100.1

14. Na+/Acetate symport (periplasm)
   Acetate [periplasm] + Sodium [periplasm] <=> Acetate [cytosol] + Sodium [cytosol]
   Genes: WP_090843100.1

15. L-aspartate transport in via proton symport (periplasm)
   L-Aspartate [periplasm] + H+ [periplasm] => L-Aspartate [cytosol] + H+ [cytosol]
   Genes: WP_090842610.1

16. Butyrate transport via proton symport, reversible (periplasm)
   Butyrate (n-C4:0) [periplasm] + H+ [periplasm] <=> Butyrate (n-C4:0) [cytosol] + H+ [cytosol]
   Genes: WP_090843100.1

17. Butyrate transport via sodium symport (periplasm)
   Butyrate (n-C4:0) [periplasm] + Sodium [periplasm] => Butyrate (n-C4:0) [cytosol] + Sodium [cytosol]
   Genes: WP_090843100.1

18. Benzaldehyde transport in via proton symport (periplasm)
   H+ [periplasm] + Benzaldehyde [periplasm] => H+ [cytosol] + Benzaldehyde [cytosol]

19. Catechol transport via diffusion   periplasm
   Catechol [periplasm] <=> Catechol [cytosol]

20. L-Cysteinylglycine (Cys-Gly) transport via ABC system (periplasm)
   ATP [cytosol] + H2O [cytosol] + Cys-Gly [periplasm] => ADP [cytosol] + Cys-Gly [cytosol] + H+ [cytosol] + Phosphate [cytosol]

21. CO2 transporter via diffusion (periplasm)
   CO2 [periplasm] <=> CO2 [cytosol]
   Genes: none (spontaneous)

22. L-carnitine outward transport (H+ antiport)
   L-Carnitine [periplasm] + H+ [periplasm] <=> L-Carnitine [cytosol] + H+ [cytosol]

23. L-cysteine export via ABC system (cytoplasm to periplasm), EC 3.6.3.21
   ATP [cytosol] + L-Cysteine [cytosol] + H2O [cytosol] => ADP [cytosol] + H+ [cytosol] + Phosphate [cytosol] + L-Cysteine [periplasm]
   Genes: WP_090844315.1 and WP_090844318.1

24. L-cysteine export via facilitated transport
   L-Cysteine [cytosol] => L-Cysteine [periplasm]
   Genes: WP_090839575.1 or WP_090843110.1

25. D-arabinose transport via proton antiport (periplasm)
   H+ [periplasm] + D Arabinose [cytosol] => H+ [cytosol] + D Arabinose [periplasm]
   Genes: WP_090841123.1

26. Ethanol reversible transport via diffusion (periplasm)
   Ethanol [periplasm] <=> Ethanol [cytosol]
   Genes: none (spontaneous)

27. Iron (II) transport via ABC system (GTP) (periplasm)
   GTP [cytosol] + H2O [cytosol] + Fe2+ [periplasm] => Fe2+ [cytosol] + GDP [cytosol] + H+ [cytosol] + Phosphate [cytosol]
   Genes: WP_090840835.1

28. Iron (III) transport via ABC system (GTP) (periplasm)
   GTP [cytosol] + H2O [cytosol] + Fe3+ [periplasm] => Fe3+ [cytosol] + GDP [cytosol] + H+ [cytosol] + Phosphate [cytosol]
   Genes: WP_090840835.1

29. Enterochelin transport (secretion)
   Enterochelin [cytosol] + H+ [periplasm] => H+ [cytosol] + Enterochelin [periplasm]
   Genes: WP_090843686.1

30. D-fructose transport via PEP:Pyr PTS (periplasm)
   Phosphoenolpyruvate [cytosol] + D-Fructose [periplasm] => D-Fructose 1-phosphate [cytosol] + Pyruvate [cytosol]

31. Pyruvate reversible transport via proton symport (periplasm)
   H+ [periplasm] + Pyruvate [periplasm] <=> H+ [cytosol] + Pyruvate [cytosol]
   Genes: WP_090843100.1

32. D-galacturonate transport via proton symport, reversible (periplasm)
   D-Galacturonate [periplasm] + H+ [periplasm] <=> D-Galacturonate [cytosol] + H+ [cytosol]

33. D-glucuronate transport via proton symport, reversible (periplasm)
   D-Glucuronate [periplasm] + H+ [periplasm] <=> D-Glucuronate [cytosol] + H+ [cytosol]

34. L-glutamate transport via proton symport, reversible (periplasm)
   L-Glutamate [periplasm] + H+ [periplasm] <=> L-Glutamate [cytosol] + H+ [cytosol]
   Genes: WP_090842610.1

35. Glycolate transport via proton symport, reversible (periplasm)
   Glycolate [periplasm] + H+ [periplasm] <=> Glycolate [cytosol] + H+ [cytosol]
   Genes: WP_090841968.1 or WP_090842157.1

36. Glycerol transport via channel (periplasm)
   Glycerol [cytosol] <=> Glycerol [periplasm]
   Genes: none (spontaneous)

37. Glutathione export via ABC system (cytoplasm to periplasm)
   ATP [cytosol] + Reduced glutathione [cytosol] + H2O [cytosol] => ADP [cytosol] + H+ [cytosol] + Phosphate [cytosol] + Reduced glutathione [periplasm]
   Genes: WP_090840115.1 or (WP_090844315.1 and WP_090844318.1)

38. H2O transport via diffusion (periplasm)
   H2O [periplasm] <=> H2O [cytosol]
   Genes: none (spontaneous)

39. Hydrogen transport diffusion (periplasm)
   H2 [periplasm] <=> H2 [cytosol]
   Genes: none (spontaneous)

40. Hexanoate transport via proton symport, reversible (periplasm)
   H+ [periplasm] + Hexanoate (n-C6:0) [periplasm] <=> H+ [cytosol] + Hexanoate (n-C6:0) [cytosol]

41. L-cysteate transport via ABC system (periplasm)
   ATP [cytosol] + H2O [cytosol] + L-Cysteate [periplasm] => ADP [cytosol] + H+ [cytosol] + Phosphate [cytosol] + L-Cysteate [cytosol]
   Genes: WP_090843674.1 and WP_090843675.1 and WP_090843676.1

42. Methanol reversible transport via diffusion (periplasm)
   Methanol [periplasm] <=> Methanol [cytosol]
   Genes: none (spontaneous)

43. Methanesulfonate transport via ABC system (periplasm)
   ATP [cytosol] + H2O [cytosol] + Methanesulfonate [periplasm] => ADP [cytosol] + H+ [cytosol] + Methanesulfonate [cytosol] + Phosphate [cytosol]
   Genes: WP_090843674.1 and WP_090843675.1 and WP_090843676.1

44. Oxalate:Formate antiporter (periplasm)
   Formate [cytosol] + Oxalate [periplasm] <=> Oxalate [cytosol] + Formate [periplasm]
   Genes: WP_090842140.1

45. Phosphatidylethanolamine transport via ABC system (n-C12:0, periplasm)
   ATP [cytosol] + H2O [cytosol] + Phosphatidylethanolamine (didodecanoyl, n-C12:0) [cytosol] => ADP [cytosol] + H+ [cytosol] + Phosphate [cytosol] + Phosphatidylethanolamine (didodecanoyl, n-C12:0) [periplasm]
   Genes: WP_090839831.1 or WP_090841860.1 or WP_090842096.1 or WP_090844206.1

46. Phosphatidylethanolamine transport via ABC system (n-C14:0, periplasm)
   ATP [cytosol] + H2O [cytosol] + Phosphatidylethanolamine (ditetradecanoyl, n-C14:0) [cytosol] => ADP [cytosol] + H+ [cytosol] + Phosphate [cytosol] + Phosphatidylethanolamine (ditetradecanoyl, n-C14:0) [periplasm]
   Genes: WP_090841860.1 or WP_090842096.1 or WP_090844206.1

47. Phosphatidylethanolamine transport via ABC system (n-C14:1, periplasm)
   ATP [cytosol] + H2O [cytosol] + Phosphatidylethanolamine (ditetradec-7-enoyl, n-C14:1) [cytosol] => ADP [cytosol] + H+ [cytosol] + Phosphate [cytosol] + Phosphatidylethanolamine (ditetradec-7-enoyl, n-C14:1) [periplasm]
   Genes: WP_090841860.1 or WP_090842096.1 or WP_090844206.1

48. Phosphatidylethanolamine transport via ABC system (n-C16:0, periplasm)
   ATP [cytosol] + H2O [cytosol] + Phosphatidylethanolamine (dihexadecanoyl, n-C16:0) [cytosol] => ADP [cytosol] + H+ [cytosol] + Phosphate [cytosol] + Phosphatidylethanolamine (dihexadecanoyl, n-C16:0) [periplasm]
   Genes: WP_090839831.1 or WP_090841860.1 or WP_090842096.1 or WP_090844206.1

49. Phosphatidylethanolamine transport via ABC system (n-C18:0, periplasm)
   ATP [cytosol] + H2O [cytosol] + Phosphatidylethanolamine (dioctadecanoyl, n-C18:0) [cytosol] => ADP [cytosol] + H+ [cytosol] + Phosphate [cytosol] + Phosphatidylethanolamine (dioctadecanoyl, n-C18:0) [periplasm]
   Genes: WP_090839831.1 or WP_090841860.1 or WP_090842096.1 or WP_090844206.1

50. Phosphatidylethanolamine transport via ABC system (n-C18:1, periplasm)
   ATP [cytosol] + H2O [cytosol] + Phosphatidylethanolamine (dioctadec-11-enoyl, n-C18:1) [cytosol] => ADP [cytosol] + H+ [cytosol] + Phosphate [cytosol] + Phosphatidylethanolamine (dioctadec-11-enoyl, n-C18:1) [periplasm]
   Genes: WP_090839831.1 or WP_090841860.1 or WP_090842096.1 or WP_090844206.1

51. Phosphatidylglycerophosphate transport via ABC system (n-C16:0, periplasm)
   ATP [cytosol] + H2O [cytosol] + Phosphatidylglycerophosphate (dihexadecanoyl, n-C16:0) [cytosol] => ADP [cytosol] + H+ [cytosol] + Phosphate [cytosol] + Phosphatidylglycerophosphate (dihexadecanoyl, n-C16:0) [periplasm]
   Genes: WP_090839831.1 or WP_090841860.1 or WP_090842096.1 or WP_090844206.1

52. Protoheme transport via ABC system (periplasm), EC 3.6.3.41
   ATP [cytosol] + H2O [cytosol] + Protoheme [cytosol] => ADP [cytosol] + H+ [cytosol] + Phosphate [cytosol] + Protoheme [periplasm]
   Genes: WP_090840982.1 and WP_090840988.1 and WP_090840990.1

53. H+/Propionate symporter (periplasm)
   H+ [periplasm] + Propionate (n-C3:0) [periplasm] => H+ [cytosol] + Propionate (n-C3:0) [cytosol]
   Genes: WP_090843100.1

54. Na+/Propionate symporter (periplasm)
   Sodium [periplasm] + Propionate (n-C3:0) [periplasm] => Sodium [cytosol] + Propionate (n-C3:0) [cytosol]
   Genes: WP_090843100.1 or WP_090843794.1

55. 3-phenylpropionate transport via proton symport, reversible (periplasm)
   H+ [periplasm] + Phenylpropanoate [periplasm] <=> H+ [cytosol] + Phenylpropanoate [cytosol]
   Genes: WP_090843231.1

56. L-proline reversible transport via proton symport (periplasm)
   H+ [periplasm] + L-Proline [periplasm] <=> H+ [cytosol] + L-Proline [cytosol]

57. Na+/Proline-L symporter (periplasm)
   Sodium [periplasm] + L-Proline [periplasm] => Sodium [cytosol] + L-Proline [cytosol]
   Genes: WP_090843794.1

58. Putrescine transport via ABC system (periplasm), EC 3.6.3.31
   ATP [cytosol] + H2O [cytosol] + Putrescine [periplasm] => ADP [cytosol] + H+ [cytosol] + Phosphate [cytosol] + Putrescine [cytosol]
   Genes: WP_090844279.1

59. Pyruvate transport via sodium symport
   Sodium [periplasm] + Pyruvate [periplasm] => Sodium [cytosol] + Pyruvate [cytosol]
   Genes: WP_090843100.1

60. D-ribose transport via ABC system (periplasm), EC 3.6.3.17
   ATP [cytosol] + H2O [cytosol] + D-Ribose [periplasm] => ADP [cytosol] + H+ [cytosol] + Phosphate [cytosol] + D-Ribose [cytosol]
   Genes: WP_090841893.1

61. L-serine reversible transport via proton symport (periplasm)
   H+ [periplasm] + L-Serine [periplasm] <=> H+ [cytosol] + L-Serine [cytosol]

62. L-serine via sodium symport (periplasm)
   Sodium [periplasm] + L-Serine [periplasm] => Sodium [cytosol] + L-Serine [cytosol]
   Genes: WP_090839473.1

63. Sucrose transport via PEP:Pyr  (periplasm)
   Phosphoenolpyruvate [cytosol] + Sucrose [periplasm] => Pyruvate [cytosol] + Sucrose 6-phosphate [cytosol]
   Genes: WP_090843650.1

64. Taurine transport via ABC system (periplasm), EC 3.6.3.36
   ATP [cytosol] + H2O [cytosol] + Taurine [periplasm] => ADP [cytosol] + H+ [cytosol] + Phosphate [cytosol] + Taurine [cytosol]
   Genes: WP_090843674.1 and WP_090843675.1 and WP_090843676.1

65. L-threonine  via sodium symport (periplasm)
   Sodium [periplasm] + L-Threonine [periplasm] => Sodium [cytosol] + L-Threonine [cytosol]
   Genes: WP_090839473.1

66. D-xylose transport via ABC system (periplasm)
   ATP [cytosol] + H2O [cytosol] + D-Xylose [periplasm] => ADP [cytosol] + H+ [cytosol] + Phosphate [cytosol] + D-Xylose [cytosol]
   Genes: WP_090842937.1 and WP_090842938.1 and WP_090842939.1

67. L-xylulose transport in via proton symport (periplasm)
   H+ [periplasm] + L-Xylulose [periplasm] => H+ [cytosol] + L-Xylulose [cytosol]

Subsystem: Transport, Inner Membrane